RNA biosynthesis > RNA polymerase II-dependent transcription > transcription initiation
Physcomitrium patens, MapMan bin assignment (PLAZA 5.0)

Identifier: 15.3.3
Parent bin: RNA biosynthesis > RNA polymerase II-dependent transcription
Child terms with annotated genes: RNA biosynthesis > RNA polymerase II-dependent transcription > transcription initiation > TFIIa basal transcription factor heterodimer (6); RNA biosynthesis > RNA polymerase II-dependent transcription > transcription initiation > basal transcription factor (TFIIb) (2); RNA biosynthesis > RNA polymerase II-dependent transcription > transcription initiation > TFIIe basal transcription factor heterodimer (2); RNA biosynthesis > RNA polymerase II-dependent transcription > transcription initiation > TFIIf basal transcription factor heterodimer (3); RNA biosynthesis > RNA polymerase II-dependent transcription > transcription initiation > TFIIh basal transcription factor complex (13); RNA biosynthesis > RNA polymerase II-dependent transcription > transcription initiation > TATA box-binding protein (TBP) regulation (6); RNA biosynthesis > RNA polymerase II-dependent transcription > transcription initiation > SNAP snRNA transcription factor complex (3)

RNA biosynthesis > RNA polymerase II-dependent transcription > transcription initiation > TFIIa basal transcription factor heterodimer (6):
LOC112276484, LOC112281399, LOC112286053, LOC112286251, LOC112292138, Pp3c12_2940

RNA biosynthesis > RNA polymerase II-dependent transcription > transcription initiation > basal transcription factor (TFIIb) (2):
LOC112281886, LOC112291254

RNA biosynthesis > RNA polymerase II-dependent transcription > transcription initiation > TFIIe basal transcription factor heterodimer (2):
LOC112278493, LOC112289592

RNA biosynthesis > RNA polymerase II-dependent transcription > transcription initiation > TFIIf basal transcription factor heterodimer (3):
- LOC112277652 (uncharacterized LOC112277652)
- LOC112279985 (transcription initiation factor IIF subunit alpha)
- Pp3c26_1970

RNA biosynthesis > RNA polymerase II-dependent transcription > transcription initiation > TFIIh basal transcription factor complex (13):
LOC112273411, LOC112276815, LOC112277742, LOC112279971, LOC112282446, LOC112283862, LOC112285242, LOC112288023, LOC112290062, LOC112290977, LOC112292450, LOC112294932, Pp3c27_2950

RNA biosynthesis > RNA polymerase II-dependent transcription > transcription initiation > TATA box-binding protein (TBP) regulation (6):
LOC112281461, LOC112279410, LOC112279508, LOC112286141, LOC112287498, LOC112280245

RNA biosynthesis > RNA polymerase II-dependent transcription > transcription initiation > SNAP snRNA transcription factor complex (3):
LOC112290523, LOC112293523, LOC112276966
